GMP biosynthesis in Paraburkholderia humisilvae

Class: Purine metabolism. Proteins placed by automatic annotation (unreviewed entries).

Sub-pathway: GMP from XMP (L-Gln route)
Step 1 of 1: GMP synthase (glutamine-hydrolyzing) (EC 6.3.5.2). Genes: guaA (LMG29542_00618, A0A6J5D1D3)
  XMP + L-glutamine + ATP + H2O = GMP + L-glutamate + AMP + diphosphate + 2 H(+) [RHEA:11680]
